Menaquinone biosynthesis in Chlamydia caviae GPIC

Class: Quinol/quinone metabolism. Proteins placed by automatic annotation (unreviewed entries).

Member: cyclic dehypoxanthinyl futalosine synthase (EC 1.21.98.1). Genes: mqnC (CCA_00857, Q821S9)
  dehypoxanthine futalosine + S-adenosyl-L-methionine = cyclic dehypoxanthinylfutalosinate + 5'-deoxyadenosine + L-methionine + H(+) [RHEA:33083]
Member: 5,8-dihydroxy-2-naphthoate synthase (EC 4.1.99.29). Genes: mqnD (CCA_00383, Q823M5)
  cyclic dehypoxanthinylfutalosinate = 1,4-dihydroxy-6-naphthoate + dihydroxyacetone [RHEA:33087]
Member: chorismate dehydratase (EC 4.2.1.151). Genes: mqnA (CCA_00229, Q824C4)
  chorismate = 3-[(1-carboxyvinyl)-oxy]benzoate + H2O [RHEA:40051]
